Urate degradation in Salinihabitans flavidus

Class: Purine metabolism. Proteins placed by automatic annotation (unreviewed entries).

Other members. Genes: SAMN04490248_11161 (A0A1H8S9L5)
